# Cell cycle organisation > cell cycle control > cyclin-dependent regulation > cyclin-dependent protein kinase complex > catalytic component CDKF

Organism: Phyllostachys edulis
Source: MapMan bin assignment (PLAZA 5.0)

Genes assigned to this bin (3):
- PH02Gene36923
- PH02Gene28949
- PH02Gene50211

Identifier: 13.1.1.2.6
Parent bin: Cell cycle organisation > cell cycle control > cyclin-dependent regulation > cyclin-dependent protein kinase complex
